Protein neddylation in Vittaforma corneae ATCC 50505

Class: Protein modification. Proteins placed by automatic annotation (unreviewed entries).

Other members. Genes: VICG_00151 (L2GPR9)
